Target: Atad5
Organism: Rattus norvegicus (translated from human by orthology)
Identifier: D4A058

Regulation collected from pathway and interaction resources:
A6J4J4 acts on Atad5 [SPIKE; PMID 17525332]
Cdk1 (Cyclin-dependent kinase 1) inhibits Atad5 [PhosphoSite, SIGNOR, iPTMnet; PMID 31875566]
Foxp3 regulates transcription of Atad5 [HTRIdb; PMID 20554955]